AGORA2 Blautia wexlerae ERR1204036: Pentose and glucuronate interconversions
Organism: Blautia wexlerae ERR1204036
9 reactions and 9 genes.

1. L-arabinitol:NADP oxidoreductase (ABTOXy), EC 1.1.1.21
   L-arabinitol + NADP+ <-> L-arabinose + H+ + NADPH  (cytosol)
   Genes: ERR1204036.contigs.RAST.CDS.3145 or ERR1204036.contigs.RAST.CDS.298 or ERR1204036.contigs.RAST.CDS.305

2. L-arabinose isomerase (ARAI), EC 5.3.1.4
   L-arabinose <-> L-Ribulose  (cytosol)
   Genes: ERR1204036.contigs.RAST.CDS.430

3. 2-dehydro-3-deoxygluconokinase (DDGLK), EC 2.7.1.178, 2.7.1.45
   2-Dehydro-3-deoxy-D-gluconate + ATP -> 2-Dehydro-3-deoxy-D-gluconate 6-phosphate + ADP + H+  (cytosol)
   Genes: ERR1204036.contigs.RAST.CDS.2704

4. Lacaldehyde reductase (R-propane-1,2-diol forming), NADPH (LCARRy), EC 1.1.1.21
   H+ + (R)-lactaldehyde + NADPH <-> (R)-propane-1,2-diol + NADP+  (cytosol)
   Genes: ERR1204036.contigs.RAST.CDS.2558

5. Mannonate oxidoreductase (MANAO), EC 1.1.1.57
   D-Mannonate + NAD+ <-> D-Fructuronate + H+ + NADH  (cytosol)
   Genes: ERR1204036.contigs.RAST.CDS.3361

6. L-ribulose-phosphate 4-epimerase (RBP4E), EC 5.1.3.4
   L-Ribulose 5-phosphate <-> D-xylulose 5-phosphate(2-)  (cytosol)
   Genes: ERR1204036.contigs.RAST.CDS.1826

7. Rhamnulokinase (RMK2), EC 2.7.1.5
   ATP + L-xylulose <-> ADP + H+ + L-Xylulose 1-phosphate  (cytosol)
   Genes: ERR1204036.contigs.RAST.CDS.2572

8. UDPglucoseNAD+ oxidoreductase (UDPGDr), EC 1.1.1.22
   H2O + 2 NAD+ + UDPglucose <-> 3 H+ + 2 NADH + UDP-D-glucuronate  (cytosol)

9. xylose isomerase (XYLI1), EC 5.3.1.5
   aldehydo-D-xylose <-> D-xylulose  (cytosol)